# beta-Alanine metabolism - Parabacteroides merdae
KEGG pathway pmer00410
Organism: Parabacteroides merdae (Prokaryotes > Bacteria > Bacteroidota > Parabacteroides)
Projected from a reference pathway through KEGG orthologs, so not all of it need apply to this organism.
Class: Metabolism > Metabolism of other amino acids

[Reactions]
beta-Alanine => Pantothenate. ATP + (R)-Pantoate + beta-Alanine <=> AMP + Diphosphate + Pantothenate (R02473, EC 6.3.2.1). Catalysed by pantoate--beta-alanine ligase: panC (INE87_00018).
L-Aspartate => beta-Alanine. L-Aspartate <=> beta-Alanine + CO2 (R00489, EC 4.1.1.11, 4.1.1.15). Catalysed by aspartate 1-decarboxylase: panD (INE87_00019); glutamate decarboxylase: gadB (INE87_02638).
